Organism: Rhodospirillum centenum SW. Proteins placed by automatic annotation (unreviewed entries).

Member: glutathione gamma-glutamate hydrolase (EC 3.4.19.13); gamma-glutamyltransferase (EC 2.3.2.2). Genes: ggt (RC1_3131, B6IW22)
  glutathione + H2O = L-cysteinylglycine + L-glutamate [RHEA:28807]
  an N-terminal (5-L-glutamyl)-[peptide] + an alpha-amino acid = 5-L-glutamyl amino acid + an N-terminal L-alpha-aminoacyl-[peptide] [RHEA:23904]
  an S-substituted glutathione + H2O = an S-substituted L-cysteinylglycine + L-glutamate [RHEA:59468]
Member: glutathione gamma-glutamate hydrolase (EC 3.4.19.13); gamma-glutamyltransferase (EC 2.3.2.2). Genes: ggt (RC1_2162, B6IP47)
  an S-substituted glutathione + H2O = an S-substituted L-cysteinylglycine + L-glutamate [RHEA:59468]
  glutathione + H2O = L-cysteinylglycine + L-glutamate [RHEA:28807]
  an N-terminal (5-L-glutamyl)-[peptide] + an alpha-amino acid = 5-L-glutamyl amino acid + an N-terminal L-alpha-aminoacyl-[peptide] [RHEA:23904]

Pathway: glutathione metabolism (sulfur metabolism) in Rhodospirillum centenum SW.
